anthocyanidin modification (Arabidopsis)

Organism: Carica papaya
Source: PapayaCyc enzyme list, placed on PMN pathways by enzyme name (computationally predicted pathway/genome database)

Steps:
1. cyanidin + UDP-α-D-glucose => cyanidin-3-O-β-D-glucoside + UDP + H+ (EC 2.4.1.115; RXN1F-775)
   no enzyme is linked to this step in the database
2. cyanidin-3-O-β-D-glucoside + UDP-α-D-xylose => cyanidin 3-O-β-D-sambubioside + UDP + H+ (EC 2.4.2.51; RXN-15326)
   enzyme: cyanidin 3-O-glucoside 2''-O-xylosyltransferase, encoded by EVM.TU.SUPERCONTIG_80.9, evm.TU.contig_45254
3. cyanidin 3-O-β-D-sambubioside + (E)-4-coumaroyl-CoA + H+ => cyanidin 3-O-β-D-(p-coumaroyl)-sambubioside + coenzyme A (EC 2.3.1; RXN-15329)
   no enzyme is linked to this step in the database
4. cyanidin-3-O-β-D-glucoside + (E)-4-coumaroyl-CoA => cyanidin 3-O-β-D-p-coumaroylglucoside + coenzyme A (EC 2.3.1; RXN-15327)
   no enzyme is linked to this step in the database
   follows step 1
5. cyanidin 3-O-β-D-p-coumaroylglucoside + UDP-α-D-xylose => cyanidin 3-O-β-D-(p-coumaroyl)-sambubioside + UDP (EC 2.4.2; RXN-15328)
   enzyme: cyanidin 3-O-p-coumaroylglucoside 2-O\"-xylosyltransferase, encoded by EVM.TU.SUPERCONTIG_80.9, evm.TU.contig_45254
6. cyanidin 3-O-β-D-(p-coumaroyl)-sambubioside + UDP-α-D-glucose => cyanidin 3-O-[2"-O-(xylosyl)-6"-O-(p-coumaroyl) glucoside] 5-O-glucoside + UDP (EC 2.4.1; RXN-15330)
   no enzyme is linked to this step in the database
   follows step 3
7. cyanidin 3-O-[2"-O-(xylosyl)-6"-O-(p-coumaroyl) glucoside] 5-O-glucoside + malonyl-CoA + H+ => cyanidin 3-O-[2"-O-(xylosyl)-6"-O-(p-coumaroyl) glucoside] 5-O-malonylglucoside + coenzyme A (EC 2.3.1; RXN-15331)
   enzyme: cyanidin 3-O-[2\"-O-(xylosyl)-6\"-O-(p-coumaroyl) glucoside] 5-O-glucoside malonyltransferase, encoded by EVM.TU.SUPERCONTIG_383.1, EVM.TU.SUPERCONTIG_383.3, EVM.TU.SUPERCONTIG_383.4, EVM.TU.SUPERCONTIG_14.187
8. cyanidin 3-O-[2"-O-(xylosyl)-6"-O-(p-coumaroyl) glucoside] 5-O-malonylglucoside + 1-O-sinapoyl-β-D-glucose => cyanidin 3-O-[2"-O-(2"'-O-(sinapoyl) xylosyl) 6"-O-(p-coumaroyl) glucoside] 5-O-[6""-O-(malonyl) glucoside + D-glucopyranose (EC 2.3.1; RXN-15332)
   enzyme: cyanidin 3-O-[2\"-O-(2\"'-O-(sinapoyl) xylosyl) 6\"-O-(p-coumaroyl) glucoside] 5-O-[6\"\"-O-(malonyl) glucoside] sinapoyltransferase, encoded by EVM.TU.SUPERCONTIG_42.35
9. cyanidin 3-O-[2"-O-(2"'-O-(sinapoyl) xylosyl) 6"-O-(p-coumaroyl) glucoside] 5-O-[6""-O-(malonyl) glucoside + 1-O-sinapoyl-β-D-glucose => cyanidin 3-O-[2"-O-(2"'-O-(sinapoyl) xylosyl) 6"-O-(p-O-(glucosyl)-p-coumaroyl) glucoside] 5-O-[6""-O-(malonyl) glucoside + sinapate + H+ (EC 2.4.1; RXN-15333)
   no enzyme is linked to this step in the database

Genes (7): EVM.TU.SUPERCONTIG_80.9, evm.TU.contig_45254, EVM.TU.SUPERCONTIG_383.1, EVM.TU.SUPERCONTIG_383.3, EVM.TU.SUPERCONTIG_383.4, EVM.TU.SUPERCONTIG_14.187, EVM.TU.SUPERCONTIG_42.35

Identifier: PWY-7450
Synonyms: Arabidopsis anthocyanin A11 biosynthesis
Pathway class: Anthocyanin Biosynthesis
Linked pathways: cyanidin -> anthocyanin biosynthesis
Evidence in the reference record: experimental
References: PMID 20035037, 11830144, 15807784, 21899608, 17425720, 17292360, 17600138, 23298714

Summary (from the reference record of this pathway):
The phenylpropanoid biosynthesis (see phenylpropanoid biosynthesis, initial reactions, phenylpropanoid biosynthesis) generates a multitude of compounds involved in structural integrity, plant defense and interactions with the biotic and abiotic environment [PMID 20035037]. It is also the gateway to a number of phenylpropanoid derivatives, for instance flavonoids which fulfill important roles in the reproduction and survival of plants. The model plant Arabidopsis thaliana represents the most thoroughly researched plant in terms of elucidating the biosynthetic routes, enzymes, encoding genes and regulatory aspects of the diverse compound classes originating from the basic phenylpropanoids. Descendants of this compounds, e.g. simple anthocyanins are often further modified by sequential hydroxylation, methylation, glucosylation and acylation which often results in complex anthocyanin structures such as the main anthocyanin found in Arabidopsis, i.e. -O-(2 [PMID 11830144]. Such modifications are discussed as metabolic events which may alter light-absorption properties, stabilize pigments, effect water solubility, lower enzymatic degradation and enhance their bioavailability in diet. The pathway depicted above describes the biosynthetic route of this compound also referred to as A11 according to the classification of [PMID 15807784]. Although the various steps leading to A11 have been enzymatically characterized and the reaction sequence is supported by experimental data certain modifications may still occur in a different order, for instance the xylosylation [PMID 21899608] or early acylation [PMID 17425720] of cyanidin-3-O-β-D-glucoside which is illustrated by the fork in the pathway which eventually merges into the formation of -O-xylosyl) 6. Nevertheless, in general the biosynthetic route to A11 is thought to proceed in a defined order rather than in a network of reactions [PMID 17425720]. Oftentimes enzymes catalyzing modification steps in secondary metabolism are characterized by broad substrate specificity and may not be identifiable through sequence homology which requires variegated approaches including transcriptomics and metabolomics analyses [PMID 17425720, 15807784, 17292360, 15908604]. The xylosylation at C-2" and the coumaryolation at C-6" appear to be the first modifications of cyanidin-3-O-β-D-glucoside because cyanidin 3,5-di-O-β-D-glucoside is not a suitable acceptor for the corresponding cyanidin 2"-xylosyltransferase [PMID 21899608] and cyanidin 6"-coumaroyltransferase [PMID 17425720]. Following the 5-O-glucosylation of -O-xylosyl) 6 [PMID 15807784] malonysation of the 5-Oglucose moiety is next because the cyanidin 5-O-glucoside 6"-O-malonyltransferase (5MaT) does not accept more advanced modified cyanide where the coumaroyl group has been further glucosylated [PMID 17292360]. In vivo experiments with Arabidopsis mutants with a knocked out serine carboxypeptidase-like (SCPL) enzyme that catalyzes sinapoylation indicate that this is the second to last step in the A11 formation [PMID 17600138] which biosynthesis is finalized by an acylglucose dependent anthocyanin glucosyltransferase [PMID 23298714].
